# Vesicle trafficking > post-Golgi trafficking > vesicle tethering > GARP/EARP complexes > component VPS53/HIT1

Organism: Anthoceros agrestis
Source: MapMan bin assignment (PLAZA 5.0)

Genes assigned to this bin (1):
- AagrBONN_evm.TU.Sc2ySwM_228.283

Identifier: 22.3.4.8.3
Parent bin: Vesicle trafficking > post-Golgi trafficking > vesicle tethering > GARP/EARP complexes
